Organism: Tripterygium wilfordii
Source: MapMan bin assignment (PLAZA 5.0)

Genes assigned to this bin (1):
- TWI14G0038

MapMan bin: Protein homeostasis > protein quality control > ER Quality Control (ERQC) machinery > calnexin/calreticulin chaperone system > UDP-glucose glycoprotein glucosyltransferase (UGGT)
Identifier: 19.1.1.1.2
Parent bin: Protein homeostasis > protein quality control > ER Quality Control (ERQC) machinery > calnexin/calreticulin chaperone system
